Organism: Sisymbrium irio
Source: PlantRegMap
Method: promoter scan with the factor's binding motif, no further support

Genes with the motif in their promoter (697):
676708602, 676780352, 676747276, 676746408, 676716220, 676724568, 676720524, 676728786, 676787720, 676738362, 676779238, 676762776, 676724852, 676742436, 676761360, 676750706, 676782970, 676772612, 676772146, 676740340, 676705102, 676756870, 676703934, 676711056, 676752856,
676760320, 676715210, 676777054, 676783158, 676705438, 676768508, 676776504, 676717396, 676759068, 676720256, 676763886, 676764516, 676760996, 676706774, 676775952, 676718126, 676766128, 676770422, 676712922, 676734966, 676768406, 676756468, 676748254, 676740862, 676755066,
676707734, 676775650, 676715604, 676777496, 676780012, 676776466, 676756144, 676787310, 676754622, 676732848, 676721216, 676698690, 676755918, 676722658, 676772074, 676711738, 676790964, 676726426, 676752020, 676775832, 676768706, 676732108, 676717336, 676745738, 676773626,
676774152, 676716086, 676750444, 676793926, 676746032, 676768664, 676736132, 676714094, 676733000, 676742488, 676744538, 676777112, 676786802, 676728350, 676702568, 676739822, 676767836, 676780704, 676709712, 676745990, 676715310, 676761590, 676715256, 676748240, 676752050,
676726672, 676750174, 676704132, 676784472, 676772272, 676779762, 676754618, 676790876, 676713130, 676748514, 676719522, 676699194, 676742796, 676735170, 676772156, 676709856, 676759956, 676713310, 676769660, 676724526, 676768954, 676705546, 676780432, 676774506, 676707744,
676759622, 676751924, 676782682, 676712176, 676725878, 676763844, 676794268, 676735528, 676732998, 676750298, 676711510, 676763072, 676794848, 676776204, 676707918, 676752922, 676781034, 676773546, 676711646, 676722894, 676765016, 676784946, 676794976, 676717228, 676762882,
676759468, 676711894, 676723026, 676704116, 676743538, 676780490, 676769766, 676759870, 676730866, 676781958, 676757014, 676719264, 676748286, 676730046, 676772758, 676734598, 676777718, 676747612, 676784082, 676711080, 676715522, 676793888, 676756528, 676778132, 676777030,
676718730, 676745376, 676741198, 676769954, 676706416, 676725038, 676734340, 676727666, 676754668, 676712316, 676735894, 676718498, 676743120, 676756940, 676756662, 676756312, 676791942, 676731140, 676735158, 676702360, 676772914, 676772148, 676717054, 676702720, 676790846,
676765458, 676773494, 676741438, 676704268, 676740956, 676707800, 676790532, 676717144, 676711420, 676765248, 676784306, 676715542, 676775364, 676778154, 676756752, 676706476, 676709766, 676712932, 676715124, 676786058, 676746950, 676744552, 676701056, 676752016, 676721192,
676735198, 676784536, 676757464, 676731108, 676791986, 676772762, 676764110, 676787976, 676769298, 676720142, 676733696, 676786008, 676790128, 676758700, 676776456, 676770080, 676716718, 676724296, 676735156, 676699422, 676771370, 676739624, 676726022, 676776076, 676790202,
676780136, 676735950, 676734888, 676712592, 676703410, 676750110, 676783982, 676713132, 676758288, 676762344, 676736530, 676751452, 676755576, 676763534, 676729162, 676761446, 676758734, 676763010, 676757726, 676758664, 676757212, 676793104, 676770938, 676793788, 676774192,
676769664, 676785966, 676720290, 676772882, 676741414, 676788768, 676765886, 676739522, 676748744, 676754946, 676720724, 676720044, 676738942, 676700760, 676787460, 676777948, 676759656, 676776938, 676742214, 676711832, 676783366, 676706786, 676733030, 676713704, 676768398,
676739964, 676735364, 676736914, 676761318, 676763024, 676706746, 676790806, 676791242, 676748774, 676777678, 676783472, 676711126, 676788894, 676732110, 676713030, 676793218, 676733648, 676759308, 676759184, 676748182, 676763452, 676773344, 676727150, 676704562, 676737392,
676704382, 676751550, 676785504, 676705406, 676710914, 676709910, 676721834, 676773624, 676761830, 676762594, 676737120, 676780528, 676709614, 676787072, 676742012, 676787274, 676786476, 676755558, 676703566, 676714708, 676708084, 676764434, 676770020, 676792824, 676758706,
676707898, 676721998, 676720814, 676740962, 676791068, 676783640, 676735420, 676736532, 676763074, 676730780, 676743548, 676748704, 676777414, 676737422, 676785362, 676695272, 676729776, 676739972, 676707654, 676755234, 676765502, 676736050, 676738176, 676715748, 676722974,
676759120, 676733464, 676755706, 676765132, 676785982, 676790020, 676772126, 676758796, 676712476, 676779128, 676779058, 676794950, 676764552, 676760332, 676770876, 676749992, 676736660, 676735742, 676708170, 676715450, 676774988, 676787794, 676792240, 676753796, 676716218,
676747200, 676749706, 676760990, 676772630, 676778134, 676747480, 676700686, 676763786, 676757674, 676714946, 676747506, 676706456, 676714714, 676701106, 676733926, 676756506, 676713994, 676720908, 676793430, 676785762, 676730030, 676728948, 676767916, 676737296, 676747610,
676755766, 676793756, 676752814, 676706770, 676714082, 676757654, 676752052, 676757524, 676705266, 676699310, 676721580, 676724756, 676758548, 676781106, 676782866, 676749934, 676756306, 676771008, 676763014, 676723680, 676768818, 676736420, 676749114, 676707076, 676782662,
676699192, 676787464, 676770728, 676774262, 676773784, 676702388, 676763572, 676725804, 676716350, 676742274, 676782254, 676769162, 676768530, 676749036, 676775092, 676743502, 676778796, 676727634, 676743086, 676712440, 676770286, 676718260, 676794238, 676781168, 676776186,
676760576, 676705380, 676771150, 676699344, 676758358, 676717016, 676781358, 676775788, 676741566, 676735948, 676757922, 676715246, 676747808, 676750272, 676771444, 676756210, 676750692, 676701888, 676731396, 676758610, 676722306, 676791734, 676746880, 676709538, 676774606,
676781118, 676727818, 676785556, 676792136, 676744160, 676708972, 676780076, 676700142, 676699272, 676745992, 676764670, 676756920, 676774070, 676770690, 676776184, 676734960, 676711466, 676762214, 676776060, 676744210, 676706780, 676749178, 676705316, 676784008, 676772124,
676740914, 676701318, 676760790, 676740634, 676729786, 676728916, 676706300, 676707336, 676786540, 676785984, 676763868, 676792972, 676789446, 676726276, 676765884, 676759736, 676733868, 676742468, 676734012, 676771808, 676777056, 676704462, 676765662, 676702546, 676722942,
676707020, 676715676, 676761840, 676783180, 676720664, 676765952, 676789758, 676702718, 676787600, 676735016, 676723136, 676752876, 676744756, 676735246, 676745100, 676724092, 676754014, 676771152, 676786324, 676704464, 676750648, 676746328, 676734588, 676723492, 676717460,
676702632, 676718152, 676769610, 676746992, 676776968, 676784220, 676730202, 676754778, 676761970, 676776078, 676749364, 676756454, 676757176, 676770240, 676698868, 676717628, 676701936, 676777600, 676717264, 676750552, 676739900, 676756166, 676728630, 676791820, 676698432,
676792138, 676696482, 676734298, 676756674, 676745026, 676745932, 676709402, 676758852, 676735444, 676754290, 676794232, 676756706, 676721724, 676737004, 676754842, 676705980, 676726666, 676742310, 676792686, 676740848, 676770868, 676707234, 676706542, 676764186, 676740618,
676772938, 676703936, 676726338, 676760988, 676739232, 676745082, 676783602, 676734750, 676706158, 676787716, 676715916, 676752688, 676730944, 676769806, 676725432, 676701606, 676719720, 676733486, 676721476, 676761686, 676729226, 676702590, 676748470, 676795038, 676779832,
676768888, 676779694, 676761038, 676790176, 676790838, 676765470, 676736130, 676756096, 676777800, 676795002, 676715790, 676721384, 676711400, 676765240, 676761262, 676778430, 676781282, 676725772, 676726448, 676781944, 676782850, 676713388, 676794726, 676718472, 676739618,
676781596, 676779666, 676780330, 676788146, 676779126, 676728358, 676717044, 676771816, 676768040, 676711604, 676736958, 676723004, 676735126, 676765636, 676756512, 676767908, 676791482, 676784322, 676747826, 676706388, 676761006, 676781036

Regulon: 676781480 targets
